# beta-Lactam resistance - Microcystis aeruginosa
KEGG pathway mar01501
Organism: Microcystis aeruginosa (Prokaryotes > Bacteria > Cyanobacteriota > Microcystis)
The steps and any description are KEGG's general ones. This genome's genes are matched to them by orthology.
Class: Human Diseases > Drug resistance: antimicrobial

The beta-lactam antibiotics are the most widely used group of antibiotics, which exert their effect by interfering with the structural crosslinking of peptidoglycans in bacterial cell walls. Over the past decades, a rapid increase in the number of beta-lactam-resistant clinical isolates is observed. Bacterial resistance to beta-lactam antibiotics can be achieved by any of the following strategies: producing inactivating enzymes called beta-lactamases, altering the beta-lactam targets of penicillin-binding proteins (PBPs), reducing transport of beta-lactams into the periplasmic space via changes in porins, and using the mechanisms for exclusion of beta-lactams by way of efflux pumps. Resistance may result from intrinsic properties of organisms, through gene mutations, and through plasmid- and transposon-specified genes.

Interactions and regulation (reference wiring, genes placed by orthology):
* MAE_18700 [penP] inhibits beta-Lactam antibiotics.
* beta-Lactam antibiotics inhibits MAE_39090 [mrcA], MAE_21260 [mrdA] and MAE_05460 [ftsI].
* beta-Lactam antibiotics indirectly activates MAE_03030 [ampG].

Genes:
* MAE_03030: signal transducer AmpG homolog [K08218]
* MAE_18700: putative beta-lactamase protein [K17836; EC 3.5.2.6]
* MAE_39090: penicillin-binding protein [K05366; EC 2.4.99.28, 3.4.16.4]
* MAE_21260: penicillin-binding protein [K05515; EC 3.4.16.4]
* MAE_05460: penicillin-binding protein [K03587; EC 3.4.16.4]
